Organism: Capnocytophaga felis. Proteins placed by automatic annotation (unreviewed entries).

Sub-pathway: malonyl-CoA from acetyl-CoA
Step 1 of 1: biotin carboxylase (EC 6.3.4.14). Genes: accC (RCZ01_00380, A0A5M4B6D1)
  N(6)-biotinyl-L-lysyl-[protein] + hydrogencarbonate + ATP = N(6)-carboxybiotinyl-L-lysyl-[protein] + ADP + phosphate + H(+) [RHEA:13501]
Step 1 of 1: acetyl-CoA carboxytransferase (EC 2.1.3.15). Genes: accD (RCZ01_06160, A0A5M4B6S8), accA (RCZ01_18840, A0A5M4BB81)
  N(6)-carboxybiotinyl-L-lysyl-[protein] + acetyl-CoA = N(6)-biotinyl-L-lysyl-[protein] + malonyl-CoA [RHEA:54728]

Pathway: malonyl-CoA biosynthesis (lipid metabolism) in Capnocytophaga felis.
